Starch and sucrose metabolism in Bifidobacterium pullorum LMG 21816
Subsystem of AGORA2 Bifidobacterium pullorum LMG 21816, a genome-scale metabolic model of Bifidobacterium pullorum LMG 21816, version 2.01. It holds 20 reactions and 17 genes.

- cellobiose + H2O → 2 D-glucose in the cytosol. 1,4-beta-D-Glucan glucohydrolase (EC 3.2.1.21), encoded by BPULL_RS05555 or BPULL_RS05565 or BPULL_RS08085 or BPULL_RS04890 or BPULL_RS07555 or BPULL_RS02455.
- H2O + alpha-Methyl-D-glucoside ⇌ D-glucose + methanol in the cytosol. beta-glucosidase (methyl-alpha-D-glucoside) (EC 3.2.1.21), encoded by BPULL_RS05565 or BPULL_RS08085 or BPULL_RS04890 or BPULL_RS05555 or BPULL_RS07555 or BPULL_RS02455.
- H2O + beta-Methylglucoside ⇌ D-glucose + methanol in the cytosol. beta-glucosidase (EC 3.2.1.21), encoded by BPULL_RS05555 or BPULL_RS05565 or BPULL_RS04890 or BPULL_RS08085 or BPULL_RS07555 or BPULL_RS02455.
- Dextrin + 5 H2O → 6 D-glucose in the cytosol. Maltodextrin glucosidase (dextrin) (EC 3.2.1.20), encoded by BPULL_RS05415.
- H2O + Sucrose 6-phosphate → D-Fructose + D-Glucose 6-phosphate in the cytosol. beta-fructofuranosidase (EC 3.2.1.26), encoded by BPULL_RS00020 or BPULL_RS02620.
- Glycogen + phosphate → D-Glucose 1-phosphate in the cytosol. glycogen phosphorylase, encoded by BPULL_RS05370.
- H2O + Isomaltose, Brachiose → 2 D-glucose in the cytosol. Isomaltose 6-alpha-D-glucanohydrolase (EC 3.2.1.10), encoded by BPULL_RS05415.
- Trehalose ⇌ Maltose in the cytosol. maltose trehalose isomerase (EC 5.4.99.16), encoded by BPULL_RS07610.
- Maltose + maltotriose → D-glucose + Maltotetraose in the cytosol. Amylomaltase (maltotriose) (EC 2.4.1.25), encoded by BPULL_RS07640.
- Maltose + Maltotetraose → D-glucose + maltopentaose in the cytosol. Amylomaltase (maltotetraose) (EC 2.4.1.25), encoded by BPULL_RS07640.
- Maltose + maltopentaose → D-glucose + Maltohexaose in the cytosol. Amylomaltase (maltopentaose) (EC 2.4.1.25), encoded by BPULL_RS07640.
- Maltose + Maltohexaose → D-glucose + maltoheptaose in the cytosol. Amylomaltase (maltohexaose) (EC 2.4.1.25), encoded by BPULL_RS07640.
- H2O + maltoheptaose → D-glucose + Maltohexaose in the cytosol. Maltodextrin glucosidase (maltoheptaose) (EC 3.2.1.1), encoded by BPULL_RS05415.
- H2O + Maltohexaose → D-glucose + maltopentaose in the cytosol. Maltodextrin glucosidase (maltohexaose) (EC 3.2.1.1), encoded by BPULL_RS05415.
- H2O + maltopentaose → D-glucose + Maltotetraose in the cytosol. Maltodextrin glucosidase (maltopentaose) (EC 3.2.1.1), encoded by BPULL_RS05415.
- H2O + Maltotetraose → D-glucose + maltotriose in the cytosol. Maltodextrin glucosidase (maltotetraose) (EC 3.2.1.1), encoded by BPULL_RS05415.
- H2O + maltotriose → D-glucose + Maltose in the cytosol. Maltodextrin Glucosidase (Maltotriose) (EC 3.2.1.20), encoded by BPULL_RS05415.
- H2O + Maltose → 2 D-glucose in the cytosol. Alpha-Glucosidase (EC 3.2.1.20), encoded by BPULL_RS05415 or (BPULL_RS05110 or BPULL_RS07650) or BPULL_RS07675.
- Acetyl-CoA + Maltose ⇌ Acetyl-maltose + CoA in the cytosol. maltose O-acetyltransferase (EC 2.3.1.79), encoded by BPULL_RS08650 or BPULL_RS00610.
- H2O + Trehalose → 2 D-glucose in the cytosol. Alpha, Alpha-Trehalase (EC 3.2.1.28), no gene assigned.